MapMan bin: Amino acid metabolism > biosynthesis > shikimate family > tryptophan > anthranilate synthase complex > alpha subunit
Species: Cyanidioschyzon merolae
Database: MapMan bin assignment (Mercator4 X4, Ensembl Plants 39)
Identifier: 4.1.5.3.1.1
Parent bin: Amino acid metabolism > biosynthesis > shikimate family > tryptophan > anthranilate synthase complex

Genes assigned to this bin (1):
- CYME_CMN228C (anthranilate synthase component I)
